Methionine Metabolism in Demequina globuliformis NBRC 106266
Subsystem of EMBL GEMs Demequina globuliformis NBRC 106266, a genome-scale metabolic model of Demequina globuliformis NBRC 106266. It holds 13 reactions and 10 genes.
The model file names no subsystems; reactions are grouped by the subsystem or pathway that their identifiers have in BiGG, VMH, KEGG or MetaCyc, so a group may be only a fragment of its pathway.

reaction | equation | compartment | EC | gene rule | PMID
Homoserine O trans acetylase | Acetyl-CoA + L-Homoserine ⇌ CoA + O Acetyl L homoserine | cytosol | 2.3.1.31 | WP_083966768.1 | -
O acetylhomoserine  thiol  lyase | Hydrogen sulfide + O Acetyl L homoserine → Acetate + H+ + L-Homocysteine | cytosol | 2.5.1.49 | - | -
Adenosylhomocysteinase | S-Adenosyl-L-homocysteine + H2O ⇌ Adenosine + L-Homocysteine | cytosol | 3.3.1.1 | WP_062077996.1 or WP_062078075.1 | -
Cystathionine beta synthase | L-Homocysteine + L-Serine → L-Cystathionine + H2O | cytosol | 4.2.1.22 | WP_083966813.1 | -
Cystathionine b-lyase | L-Cystathionine + H2O → L-Homocysteine + Ammonium + Pyruvate | cytosol | 4.4.1.8 | WP_062077321.1 | -
Homocysteine S-methyltransferase | S-Adenosyl-L-methionine + L-Homocysteine → S-Adenosyl-L-homocysteine + H+ + L-Methionine | cytosol | 2.1.1.10 | WP_062079075.1 | -
Cytosine 5 methyltransferase | S-Adenosyl-L-methionine + Cytosine ⇌ S-Adenosyl-L-homocysteine + H+ + 5-Methylcytosine | cytosol | 2.1.1.37 | - | -
Methionine adenosyltransferase | ATP + H2O + L-Methionine → S-Adenosyl-L-methionine + Phosphate + Diphosphate | cytosol | 2.5.1.6 | WP_062078938.1 | -
Methionine oxidation (spontaneous) | Hydrogen peroxide + L-Methionine → H2O + L-Methionine Sulfoxide | cytosol | - | none (spontaneous) | -
L-methionine-S-oxide reductase | L-Methionine Sulfoxide + Reduced thioredoxin → H2O + L-Methionine + Oxidized thioredoxin | cytosol | 1.8.4.14 | WP_062076661.1 and WP_062078016.1 | -
Methionine oxidation 2 (spontaneous) | Hydrogen peroxide + L-Methionine → H2O + L-methionine-R-sulfoxide | cytosol | - | none (spontaneous) | -
L-methionine-R-sulfoxide reductase | L-methionine-R-sulfoxide + Reduced thioredoxin → H2O + L-Methionine + Oxidized thioredoxin | cytosol | 1.8.4.14 | WP_062077556.1 | -
METS | 5-Methyltetrahydrofolate + L-Homocysteine → L-Methionine + 5,6,7,8-Tetrahydrofolate | cytosol | 2.1.1.13 | - | -

Genes: WP_062077996.1, WP_062078075.1, WP_062077321.1, WP_083966813.1, WP_062079075.1, WP_083966768.1, WP_062078938.1, WP_062076661.1, WP_062078016.1, WP_062077556.1